# protein > folding > chaperones and co-chaperones > HSP90s;stress

Organism: Chlamydomonas reinhardtii
Source: MapMan bin assignment (MapMan 3, JGI v5.5)

protein > folding > chaperones and co-chaperones > HSP90s;stress > abiotic (3):
CHLRE_02g080650v5 CHLRE_12g514850v5 CHLRE_09g386750v5

Parent bin: protein > folding > chaperones and co-chaperones
Child terms with annotated genes: protein > folding > chaperones and co-chaperones > HSP90s;stress > abiotic (3)
